# Integrated stress response (ISR) signaling pathway - Parageobacillus sp. KH3-4
KEGG pathway parg04156
Organism: Parageobacillus sp. KH3-4 (Prokaryotes > Bacteria > Bacilli > Parageobacillus)
Derived from the reference map by orthology, which does not show that the pathway is active here.
Class: Cellular Processes > Cell growth and death

Genes:
PspKH34_t00060: tRNA-Met [K14230]
PspKH34_t00320: tRNA-Met [K14230]
PspKH34_t00670: tRNA-Met [K14230]
PspKH34_t00690: tRNA-Met [K14230]
PspKH34_t00700: tRNA-Met [K14230]
PspKH34_t00810: tRNA-Met [K14230]
dnaK (PspKH34_10220): chaperone protein DnaK [K04043]
groL (PspKH34_35750): 60 kDa chaperonin [K04077; EC 5.6.1.7]
